Methylamine degradation in Nocardiopsis sinuspersici

Class: One-carbon metabolism. Proteins placed by automatic annotation (unreviewed entries).

Other members. Genes: NOSIN_13775 (A0A1V3C282)
